Pathway: HIF-1 signaling pathway - Mus pahari (shrew mouse)
KEGG pathway mpah04066
Organism: Mus pahari (shrew mouse) (Eukaryotes > Animals > Mammals > Rodents)
The steps and any description are KEGG's general ones. This genome's genes are matched to them by orthology.
Class: Environmental Information Processing > Signal transduction

Hypoxia-inducible factor 1 (HIF-1) is a transcription factor that functions as a master regulator of oxygen homeostasis. It consists of two subunits: an inducibly-expressed HIF-1alpha subunit and a constitutively-expressed HIF-1beta subunit. Under normoxia, HIF-1 alpha undergoes hydroxylation at specific prolyl residues which leads to an immediate ubiquitination and subsequent proteasomal degradation of the subunit. In contrast, under hypoxia, HIF-1 alpha subunit becomes stable and interacts with coactivators such as p300/CBP to modulate its transcriptional activity. Eventually, HIF-1 acts as a master regulator of numerous hypoxia-inducible genes under hypoxic conditions. The target genes of HIF-1 encode proteins that increase O2 delivery and mediate adaptive responses to O2 deprivation. Despite its name, HIF-1 is induced not only in response to reduced oxygen availability but also by other stimulants, such as nitric oxide, or various growth factors.

Interactions and regulation (reference wiring, genes placed by orthology):
  Il6 activates Il6r.
  Il6r indirectly activates Stat3.
  Stat3 induces expression of Hif1a.
  Ifng activates Ifngr1/Ifngr2.
  Ifngr1/Ifngr2 indirectly activates Rela/Nfkb1.
  Rela/Nfkb1 induces expression of Hif1a.
  Egf group (Egf, Igf1, 110333420 [INS], 110326410 [INS]) activates Insr group (Insr, Egfr, Igf1r, Erbb2).
  Insr group indirectly activates Map2k1/Map2k2 and Pik3cd group (Pik3cd, Pik3ca, Pik3cb, Pik3r1, Pik3r2, Pik3r3).
  Map2k1/Map2k2 activates Mapk1/Mapk3.
  Mapk1/Mapk3 activates Mknk2/Mknk1.
  Mapk1/Mapk3 inhibits Eif4ebp1.
  Mknk2/Mknk1 activates Eif4e2/Eif4e1b/Eif4e.
  Eif4ebp1 inhibits Eif4e2/Eif4e1b/Eif4e.
  Pik3cd group activates Akt2/Akt1/Akt3.
  Akt2/Akt1/Akt3 indirectly activates Mtor.
  Mtor activates Rps6kb2/Rps6kb1.
  Mtor inhibits Eif4ebp1.
  Rps6kb2/Rps6kb1 activates Rps6.
  Lipopolysaccharide activates Tlr4.
  Tlr4 indirectly activates Rela/Nfkb1.
  The complex of Vhl + Rbx1 + Elob + Eloc/110321569 [ELOC]/110318409 [ELOC] inhibits Hif1a by ubiquitination.
  Nitric oxide inhibits Egln3/Egln1/Egln2.
  Egln3/Egln1/Egln2 activates Hif1a.
  Oxygen activates Egln3/Egln1/Egln2.
  Fe2+ activates Egln3/Egln1/Egln2.
  The complex of Arnt + Ep300/Crebbp + Hif1a induces expression of Egf.
  Ascorbate activates Egln3/Egln1/Egln2.
  2-Oxoglutarate activates Egln3/Egln1/Egln2.
  Cybb activates Superoxide.
  Superoxide activates Plcg1/Plcg2.
  Plcg1/Plcg2 activates Diacylglycerol and D-myo-Inositol 1,4,5-trisphosphate.
  Diacylglycerol activates Prkca.
  Prkca activates Mtor.
  Prkca inhibits Egln3/Egln1/Egln2.

Genes:
  Il6 (110317140): interleukin-6 [K05405]
  Il6r (110320682): interleukin-6 receptor subunit alpha isoform X1 [K05055]
  Stat3 (110332765): signal transducer and activator of transcription 3 isoform X1 [K04692]
  Tlr4 (110323586): toll-like receptor 4 [K10160]
  Ifng (110326932): interferon gamma [K04687]
  Ifngr1 (110338217): interferon gamma receptor 1 [K05132]
  Ifngr2 (110330069): interferon gamma receptor 2 [K05133]
  Rela (110317041): transcription factor p65 [K04735]
  Nfkb1 (110319789): nuclear factor NF-kappa-B p105 subunit isoform X1 [K02580]
  110333420: insulin-1 [K04526]
  110326410: insulin-2 [K04526]
  Egf (110320006): pro-epidermal growth factor isoform X1 [K04357]
  Igf1 (110326668): insulin-like growth factor I isoform X1 [K05459]
  Insr (110336317): insulin receptor isoform X1 [K04527; EC 2.7.10.1]
  Egfr (110330480): epidermal growth factor receptor isoform X1 [K04361; EC 2.7.10.1]
  Igf1r (110324292): insulin-like growth factor 1 receptor isoform X1 [K05087; EC 2.7.10.1]
  Erbb2 (110331339): receptor tyrosine-protein kinase erbB-2 [K05083; EC 2.7.10.1]
  Map2k1 (110327244): dual specificity mitogen-activated protein kinase kinase 1 [K04368; EC 2.7.12.2]
  Map2k2 (110326321): dual specificity mitogen-activated protein kinase kinase 2 isoform X1 [K04369; EC 2.7.12.2]
  Mapk1 (110329343): mitogen-activated protein kinase 1 isoform X1 [K04371; EC 2.7.11.24]
  Mapk3 (110320020): mitogen-activated protein kinase 3 isoform X1 [K04371; EC 2.7.11.24]
  Mknk2 (110326572): MAP kinase-interacting serine/threonine-protein kinase 2 isoform X1 [K04372; EC 2.7.11.1]
  Mknk1 (110323010): MAP kinase-interacting serine/threonine-protein kinase 1 isoform X1 [K04372; EC 2.7.11.1]
  Pik3cd (110323448): phosphatidylinositol 4,5-bisphosphate 3-kinase catalytic subunit delta isoform isoform X1 [K00922; EC 2.7.1.153]
  Pik3ca (110319750): phosphatidylinositol 4,5-bisphosphate 3-kinase catalytic subunit alpha isoform isoform X1 [K00922; EC 2.7.1.153]
  Pik3cb (110327251): phosphatidylinositol 4,5-bisphosphate 3-kinase catalytic subunit beta isoform isoform X1 [K00922; EC 2.7.1.153]
  Pik3r1 (110328811): phosphatidylinositol 3-kinase regulatory subunit alpha isoform X1 [K02649]
  Pik3r2 (110336420): phosphatidylinositol 3-kinase regulatory subunit beta [K02649]
  Pik3r3 (110322865): phosphatidylinositol 3-kinase regulatory subunit gamma isoform X1 [K02649]
  Akt2 (110317258): RAC-beta serine/threonine-protein kinase isoform X1 [K04456; EC 2.7.11.1]
  Akt1 (110324386): RAC-alpha serine/threonine-protein kinase isoform X1 [K04456; EC 2.7.11.1]
  Akt3 (110322284): RAC-gamma serine/threonine-protein kinase [K04456; EC 2.7.11.1]
  Mtor (110323363): serine/threonine-protein kinase mTOR [K07203; EC 2.7.11.1]
  Eif4ebp1 (110336761): eukaryotic translation initiation factor 4E-binding protein 1 [K07205]
  Eif4e2 (110321626): eukaryotic translation initiation factor 4E type 2 isoform X1 [K03259]
  Eif4e1b (110334033): eukaryotic translation initiation factor 4E type 1B isoform X1 [K03259]
  Eif4e (110319975): eukaryotic translation initiation factor 4E [K03259]
  Rps6kb2 (110315992): ribosomal protein S6 kinase beta-2 [K04688; EC 2.7.11.1]
  Rps6kb1 (110331448): ribosomal protein S6 kinase beta-1 isoform X1 [K04688; EC 2.7.11.1]
  Rps6 (110322972): 40S ribosomal protein S6 [K02991]
  Hif1a (110323979): hypoxia-inducible factor 1-alpha isoform X1 [K08268]
  Vhl (110316548): von Hippel-Lindau disease tumor suppressor [K03871]
  Rbx1 (110334961): E3 ubiquitin-protein ligase RBX1 [K03868; EC 2.3.2.32]
  110321569: elongin-C [K03872]
  110318409: elongin-C-like isoform X1 [K03872]
  Eloc (110339002): LOW QUALITY PROTEIN: elongin-C [K03872]
  Elob (110337935): elongin-B [K03873]
  Cul2 (110333450): cullin-2 isoform X1 [K03870]
  Egln3 (110324486): egl nine homolog 3 isoform X1 [K09592; EC 1.14.11.29]
  Egln1 (110337366): egl nine homolog 1 [K09592; EC 1.14.11.29]
  Egln2 (110321385): egl nine homolog 2 [K09592; EC 1.14.11.29]
  Arnt (110319819): aryl hydrocarbon receptor nuclear translocator [K09097]
  Ep300 (110334526): histone acetyltransferase p300 [K04498; EC 2.3.1.48]
  Crebbp (110330048): CREB-binding protein isoform X1 [K04498; EC 2.3.1.48]
  Cybb (110313555): cytochrome b-245 heavy chain [K21421; EC 1.-.-.-]
  Plcg1 (110319649): 1-phosphatidylinositol 4,5-bisphosphate phosphodiesterase gamma-1 isoform X1 [K01116; EC 3.1.4.11]
  Plcg2 (110337392): 1-phosphatidylinositol 4,5-bisphosphate phosphodiesterase gamma-2 [K05859; EC 3.1.4.11]
  Prkca (110332714): protein kinase [K02677; EC 2.7.11.13]
